Arginine and proline metabolism in Streptomyces nanshensis SCSIO 10429
Subsystem of EMBL GEMs Streptomyces nanshensis SCSIO 10429, a genome-scale metabolic model of Streptomyces nanshensis SCSIO 10429. It holds 38 reactions and 40 genes.
The model file names no subsystems; reactions are grouped by the subsystem or pathway that their identifiers have in BiGG, VMH, KEGG or MetaCyc, so a group may be only a fragment of its pathway.

- N2-Acetyl-L-ornithine + H2O -> Acetate + Ornithine in the cytosol. Acetylornithine deacetylase (EC 3.5.1.16), encoded by WP_079132838.1.
- Carbamoyl phosphate + Ornithine <-> L-Citrulline + H+ + Phosphate in the cytosol. Ornithine carbamoyltransferase (EC 2.1.3.3), encoded by WP_070020007.1.
- L-Aspartate + ATP + L-Citrulline -> AMP + N(omega)-(L-Arginino)succinate + H+ + Diphosphate in the cytosol. Argininosuccinate synthase (EC 6.3.4.5), encoded by WP_070015960.1.
- N(omega)-(L-Arginino)succinate <-> L-Arginine + Fumarate in the cytosol. Argininosuccinate lyase (EC 4.3.2.1), encoded by WP_070015959.1.
- L-Arginine + Pyruvate <-> L-Alanine + 2-Oxoarginine in the cytosol. L Arginine pyruvate transaminase (EC 2.6.1.84), no gene assigned.
- H+ + 2-Oxoarginine -> CO2 + 4-Guanidinobutanal in the cytosol. Oxoarginine decarboxylase (EC 4.1.1.75), encoded by WP_079132142.1.
- H2O + Nicotinamide adenine dinucleotide + 4-Guanidinobutanal -> 2 H+ + Nicotinamide adenine dinucleotide - reduced + 4 Guanidinobutanoate in the cytosol. 4 Guanidinobutanoate (EC 1.2.1.54), no gene assigned.
- H2O + 4 Guanidinobutanoate -> 4-Aminobutanoate + Urea in the cytosol. 4-Guanidinobutanoate amidinohydrolase (EC 3.5.3.7), encoded by WP_079132339.1.
- 4-Aminobutanoate + 2-Oxoglutarate -> L-Glutamate + Succinic semialdehyde in the cytosol. 4-aminobutyrate transaminase (EC 2.6.1.19), encoded by WP_070015820.1 or WP_070019499.1.
- Acetyl-CoA + L-Glutamate -> N-Acetyl-L-glutamate + Coenzyme A + H+ in the cytosol. N-acetylglutamate synthase (EC 2.3.1.1), encoded by WP_070015963.1 or WP_070017296.1 or WP_070017368.1.
- N-Acetyl-L-glutamate + ATP -> N-Acetyl-L-glutamyl 5-phosphate + ADP in the cytosol. Acetylglutamate kinase (EC 2.7.2.8), encoded by WP_070015976.1.
- N-Acetyl-L-glutamate 5-semialdehyde + Nicotinamide adenine dinucleotide phosphate + Phosphate <-> N-Acetyl-L-glutamyl 5-phosphate + H+ + Nicotinamide adenine dinucleotide phosphate - reduced in the cytosol. N-acetyl-g-glutamyl-phosphate reductase (EC 1.2.1.38), encoded by WP_070015964.1.
- N2-Acetyl-L-ornithine + 2-Oxoglutarate <-> N-Acetyl-L-glutamate 5-semialdehyde + L-Glutamate in the cytosol. Acetylornithine transaminase (EC 2.6.1.11), encoded by WP_070018381.1 or WP_079131907.1.
- N-Acetyl-L-glutamate 5-semialdehyde + H2O -> Acetate + L-Glutamate 5-semialdehyde in the cytosol. N-acetylornithine deacetylase, encoded by WP_079132838.1.
- L-Glutamate 5-semialdehyde -> 1-Pyrroline-5-carboxylate + H+ + H2O in the cytosol. L-glutamate 5-semialdehyde dehydratase (spontaneous), spontaneous (no gene).
- 1-Pyrroline-5-carboxylate + 2 H2O + Nicotinamide adenine dinucleotide -> L-Glutamate + H+ + Nicotinamide adenine dinucleotide - reduced in the cytosol. 1-pyrroline-5-carboxylate dehydrogenase (EC 1.5.1.12), encoded by WP_070017211.1.
- ATP + L-Glutamate -> ADP + L-Glutamate 5-phosphate in the cytosol. Glutamate 5-kinase (EC 2.7.2.11), no gene assigned.
- L-Glutamate 5-phosphate + H+ + Nicotinamide adenine dinucleotide phosphate - reduced -> L-Glutamate 5-semialdehyde + Nicotinamide adenine dinucleotide phosphate + Phosphate in the cytosol. Glutamate-5-semialdehyde dehydrogenase (EC 1.2.1.41), encoded by WP_079132854.1.
- L-Glutamate 5-phosphate + H+ + Nicotinamide adenine dinucleotide - reduced -> L-Glutamate 5-semialdehyde + Nicotinamide adenine dinucleotide + Phosphate in the cytosol. Glutamate 5 semialdehyde dehydrogenase (EC 1.2.1.41), encoded by WP_079132854.1.
- L-Glutamate + 2-keto-4-methylthiobutyrate -> 2-Oxoglutarate + L-Methionine in the cytosol. 2-keto-4-methylthiobutyrate transamination (EC 2.6.1.5, 2.6.1.57), encoded by WP_070014528.1.
- 2-Oxoglutarate + Ornithine -> L-Glutamate + L-Glutamate 5-semialdehyde in the cytosol. Ornithine transaminase (EC 2.6.1.13), encoded by WP_070015945.1 or WP_070018381.1.
- 2-Oxoglutarate + Putrescine -> 4-Aminobutanal + L-Glutamate in the cytosol. Putrescine Transaminase (EC 2.6.1.82), encoded by WP_070018381.1.
- 4-Aminobutanal + H2O + Nicotinamide adenine dinucleotide -> 4-Aminobutanoate + 2 H+ + Nicotinamide adenine dinucleotide - reduced in the cytosol. Aminobutyraldehyde dehydrogenase (EC 1.2.1.3), encoded by WP_070016950.1 or WP_070017626.1 or WP_070019491.1.
- 1-Pyrroline-5-carboxylate + 2 H+ + Nicotinamide adenine dinucleotide phosphate - reduced -> Nicotinamide adenine dinucleotide phosphate + L-Proline in the cytosol. Pyrroline-5-carboxylate reductase (EC 1.5.1.2), encoded by WP_070020393.1.
- Flavin adenine dinucleotide oxidized + L-Proline -> 1-Pyrroline-5-carboxylate + Flavin adenine dinucleotide reduced + H+ in the cytosol. Proline dehydrogenase (EC 1.5.99.8), encoded by WP_070017223.1.
- 1-Pyrroline-5-carboxylate + 2 H+ + Nicotinamide adenine dinucleotide - reduced -> Nicotinamide adenine dinucleotide + L-Proline in the cytosol. Pyrroline-5-carboxylate reductase(nadh) (EC 1.5.99.8), encoded by WP_070020393.1.
- H2O + Nicotinamide adenine dinucleotide + Succinic semialdehyde -> 2 H+ + Nicotinamide adenine dinucleotide - reduced + Succinate in the cytosol. Succinate-semialdehyde dehydrogenase (NAD) (EC 1.2.1.24), encoded by WP_070016227.1 or WP_070017570.1 or WP_070020725.1 or WP_079132148.1 or (WP_070020428.1 and WP_079132020.1).
- H2O + Nicotinamide adenine dinucleotide phosphate + Succinic semialdehyde -> 2 H+ + Nicotinamide adenine dinucleotide phosphate - reduced + Succinate in the cytosol. Succinate-semialdehyde dehydrogenase (NADP) (EC 1.2.1.79), encoded by WP_070016227.1 or WP_070017570.1 or WP_070020428.1 or WP_070020515.1 or WP_079132020.1 or WP_079132148.1 or WP_079132769.1 or (WP_070020428.1 and WP_079132020.1).
- Ornithine -> Ammonium + L-Proline in the cytosol. Ornithine cyclodeaminase (EC 4.3.1.12), encoded by WP_070019934.1.
- S-Adenosyl-L-methionine + H+ -> S-Adenosylmethioninamine + CO2 in the cytosol. Adenosylmethionine decarboxylase (EC 4.1.1.50), no gene assigned.
- S-Adenosylmethioninamine + Putrescine -> 5-Methylthioadenosine + H+ + Spermidine in the cytosol. Spermidine synthase (EC 2.5.1.16), encoded by WP_070018267.1.
- 5-Methylthioadenosine + H2O -> 5-Methylthio-D-ribose + Adenine in the cytosol. Methylthioadenosine nucleosidase (EC 3.2.2.9), encoded by WP_070020134.1.
- 5-Methylthioadenosine + Phosphate -> Adenine + 5-Methylthio-5-deoxy-D-ribose 1-phosphate in the cytosol. 5  methylthioadenosine phosphorylase (EC 2.4.2.28), encoded by WP_070016217.1.
- 5-Methylthio-5-deoxy-D-ribose 1-phosphate <-> 5-Methylthio-5-deoxy-D-ribulose 1-phosphate in the cytosol. 5-methylthioribose-1-phosphate isomerase (EC 5.3.1.23), encoded by WP_079132599.1.
- 5-Methylthio-5-deoxy-D-ribulose 1-phosphate -> H2O + 2,3-diketo-5-methylthio-1-phosphopentane in the cytosol. 5-Methylthio-5-deoxy-D-ribulose 1-phosphate dehydratase (EC 4.2.1.109), no gene assigned.
- H2O + O2 + 2,3-diketo-5-methylthio-1-phosphopentane -> Formate + 2 H+ + Phosphate + 2-keto-4-methylthiobutyrate in the cytosol. 2,3-diketo-5-methylthio-1-phosphopentane degradation reaction, no gene assigned.
- H2O + L-Prolinylglycine -> Glycine + L-Proline in the cytosol. Aminopeptidase (pro-gly), encoded by WP_070018295.1.
- 2 ATP + L-Glutamine + H2O + Bicarbonate -> 2 ADP + Carbamoyl phosphate + L-Glutamate + 2 H+ + Phosphate in the cytosol. Carbamoyl-phosphate synthase (glutamine-hydrolysing) (EC 6.3.5.5), encoded by WP_070015422.1 or WP_079131834.1.